Lipoprotein biosynthesis (diacylglyceryl transfer) in Bradyrhizobium neotropicale

Class: Protein modification. Proteins placed by automatic annotation (unreviewed entries).

Member: phosphatidylglycerol--prolipoprotein diacylglyceryl transferase (EC 2.5.1.145). Genes: lgt (AXW67_13415, A0A176Z8T9)
  L-cysteinyl-[prolipoprotein] + a 1,2-diacyl-sn-glycero-3-phospho-(1'-sn-glycerol) = an S-1,2-diacyl-sn-glyceryl-L-cysteinyl-[prolipoprotein] + sn-glycerol 1-phosphate + H(+) [RHEA:56712]
